Phosphonate and phosphinate metabolism - Brucella pseudogrignonensis
KEGG pathway ops00440
Organism: Brucella pseudogrignonensis (Prokaryotes > Bacteria > Alphaproteobacteria > Brucella)
Genes are placed on KEGG's reference pathway by orthology. The organism may not use every step.
Class: Metabolism > Metabolism of other amino acids

Natural products containing carbon-phosphorous bonds, so-called C-P compounds, are derivatives of phosphonate and phosphinate with substitution of alkyl group for hydrogen of phosphorus-hydrogen bonds. C-P compounds have been found in many organisms, but only protists and bacteria, mostly Actinobacteria, have biosynthetic capacity. A common reaction in the biosynthetic pathway is C-P bond forming reaction from phosphoenolpyruvate (PEP) to phosphonopyruvate (PnPy) catalyzed by PEP phosphomutase. 2-Aminoethylphosphonate (AEP) is the most abundant C-P compound in the natural world. AEP derivatives include phosphonoprotein, phosphonoglycan, and phosphonolipid. Other known C-P compounds are bioactive substances used in medicine (antibiotics) and agriculture (herbicide) such as fosfomycin, FR-33289, rhizocticin, and bialaphos.

[Reactions]
  Methylphosphonate => alpha-D-Ribose 1-methylphosphonate 5-triphosphate. ATP + Methylphosphonate <=> alpha-D-Ribose 1-methylphosphonate 5-triphosphate + Adenine (R10185, EC 2.7.8.37). Catalysed by alpha-D-ribose 1-methylphosphonate 5-triphosphate synthase subunit PhnL: A8A54_05090; alpha-D-ribose 1-methylphosphonate 5-triphosphate synthase subunit PhnI: A8A54_05105; alpha-D-ribose 1-methylphosphonate 5-triphosphate synthase subunit PhnH: A8A54_05110; alpha-D-ribose 1-methylphosphonate 5-triphosphate synthase subunit PhnG: A8A54_05115.
  alpha-D-Ribose 1-methylphosphonate 5-triphosphate => alpha-D-Ribose 1-methylphosphonate 5-phosphate. alpha-D-Ribose 1-methylphosphonate 5-triphosphate + H2O <=> alpha-D-Ribose 1-methylphosphonate 5-phosphate + Diphosphate (R10186, EC 3.6.1.63). Catalysed by alpha-D-ribose 1-methylphosphonate 5-triphosphate diphosphatase: A8A54_03880, A8A54_05080.
  alpha-D-Ribose 1-methylphosphonate 5-phosphate => Methane + alpha-D-Ribose 1,2-cyclic phosphate 5-phosphate. alpha-D-Ribose 1-methylphosphonate 5-phosphate + S-Adenosyl-L-methionine + Reduced acceptor <=> alpha-D-Ribose 1,2-cyclic phosphate 5-phosphate + Methane + L-Methionine + 5'-Deoxyadenosine + Acceptor (R10204, EC 4.7.1.1). Catalysed by alpha-D-ribose 1-methylphosphonate 5-phosphate C-P lyase: A8A54_05100.
  alpha-D-Ribose 1,2-cyclic phosphate 5-phosphate => D-Ribose 1,5-bisphosphate. alpha-D-Ribose 1,2-cyclic phosphate 5-phosphate + H2O <=> D-Ribose 1,5-bisphosphate (R10205, EC 3.1.4.55). Catalysed by phosphoribosyl 1,2-cyclic phosphate phosphodiesterase: A8A54_04605.

[Compounds on the reference map, across all species]
Pyruvate; Acetate; Glycine; Formate; Phosphoenolpyruvate; Acetaldehyde; D-Ribose 5-phosphate; D-Ribose 1,5-bisphosphate; Methane; 3-Phosphonopyruvate; Phosphonoacetaldehyde; 2-Aminoethylphosphonate; L-Phosphinothricin; 2-Amino-3-phosphonopropanoate; CMP-2-aminoethylphosphonate; CMP-N-trimethyl-2-aminoethylphosphonate; Diacylglyceryl-2-aminoethylphosphonate; Diacylglyceryl-N-trimethyl-2-aminoethylphosphonate; Lipophosphonoglycan; (2-Amino-1-hydroxyethyl)phosphonate; N-Monomethyl-2-aminoethylphosphonate; N-Dimethyl-2-aminoethylphosphonate; Ceramide 2-aminoethylphosphonate; Phosphonoacetate; Ciliatocholate; 1-Carboxyvinyl carboxyphosphonate; 3-(Hydrohydroxyphosphoryl)pyruvate; 2-Hydroxyethylphosphonate; Hydroxymethylphosphonate; Phosphonoformate; Bialaphos; N-Trimethyl-2-aminoethylphosphonate; Rhizocticin B; 2-Oxo-4-phosphonobutanoate; FR 900098; Formylphosphonate; Rhizocticin A; Phosphonoformyl-CMP; 2-Phosphinomethylmalate; Deamino-alpha-keto-demethylphosphinothricin; N-Acetyldemethylphosphinothricin; N-Acetyldemethylphosphinothricin tripeptide; N-Acetylbialaphos; N-Acetylphosphinothricin; Rhizocticin C; Rhizocticin D; Demethylphosphinothricin; Methylphosphonate; alpha-D-Ribose 1-methylphosphonate 5-triphosphate; alpha-D-Ribose 1-methylphosphonate 5-phosphate; alpha-D-Ribose 1,2-cyclic phosphate 5-phosphate; D-Ribose 2,5-bisphosphate; 3-Phosphinomethylmalate; 2-Acetamidoethylphosphonate; N-Ethylacetamide; (R)-2-(Phosphonomethyl)malate; (1R)-(2-Amino-1-hydroxyethyl)phosphonate

[Related pathways]
  Glycolysis / Gluconeogenesis; Pentose phosphate pathway; Glycine, serine and threonine metabolism
